Miscellaneous substrates

Organism: Sus scrofa
Source: Reactome R-SSC-211958; GO: cytochrome metabolic process (GO:1903604)

Inferred computationally, by protein orthology, from the curated human pathway; names of forms and residue numbers follow that pathway's proteins.

Parent pathway: Cytochrome P450 - arranged by substrate type

PMID: 17786643, 16126164, 15102545

Steps (the source gives no order):

Step 1: CYP4F11 16-hydroxylates 3OH-PALM
Reaction: O2 + 3OH-PALM + NADPH + H+ => 3,16DOH-PALM + H2O + NADP+
Location: endoplasmic reticulum lumen
Catalysed by: Cytochrome P450 (CYP4F11 based) [endoplasmic reticulum membrane], monooxygenase activity
Where:
  3OH-PALM = 3-hydroxypalmitic acid
  3,16DOH-PALM = 3,16-dihydroxyhexadecanoate
  Cytochrome P450 (CYP4F11 based) = any of Homologues of CYP4F11, Homologues of CYP4F2, CYP4F3 (LOC110259328), CYP4F22, CYP4A11 (CYP4A24), CYP4B1, Homologues of CYP4A22
  Homologues of CYP4F11 = any of CYP4F11 (LOC110259329), CYP4F11 (LOC110259328), CYP4F11 (CYP4F52)
  Homologues of CYP4F2 = any of CYP4F2 (LOC110259329), CYP4F3 (LOC110259328), CYP4F2 (CYP4F52)
  Homologues of CYP4A22 = any of A0A5G2QCB1, CYP4A22 (CYP4A21), CYP4A22 (CYP4A23), A0A8W4FH73, A0A8W4FHR4, CYP4A22 (LOC110255311), CYP4A22 (CYP4A90), CYP4A11 (CYP4A24)
PMID: 18065749

Step 2: CYP2S1 4-hydroxylates atRA
Reaction: O2 + atRA + NADPH + H+ => H2O + 4OH-atRA + NADP+
Location: endoplasmic reticulum lumen
Catalysed by: CYP2S1 [endoplasmic reticulum membrane], retinoic acid 4-hydroxylase activity
Where:
  atRA = all-trans-retinoic acid
  4OH-atRA = all-trans-4-hydroxyretinoic acid
PMID: 11181079, 12711469

Step 3: CYP2W1 oxidises INDOL
Reaction: O2 + INDOL + NADPH + H+ => H2O + Oxindole + NADP+
Location: endoplasmic reticulum lumen
Catalysed by: Cytochrome P450 (CYP2W1 based) [endoplasmic reticulum membrane], monooxygenase activity
Where:
  INDOL = 1H-indole
  Oxindole = indolin-2-one
  Cytochrome P450 (CYP2W1 based) = any of CYP2W1, CYP2D6
PMID: 16551781, 16677611, 17150034

Step 4: CYP3A43 6b-hydroxylates TEST
Reaction: O2 + NADPH + H+ + TES => 6BHT + H2O + NADP+
Location: endoplasmic reticulum lumen
Catalysed by: Homologues of CYP3A7 [endoplasmic reticulum membrane], monooxygenase activity
Where:
  TES = testosterone
  6BHT = 6beta-hydroxytestosterone
  Homologues of CYP3A7 = any of CYP3A7 (CYP3A29), CYP3A7 (CYP3A227), CYP3A7 (CYP3A22)
PMID: 11160876, 15548719

Step 5: CYP2U1 19-hydroxylates ARA
Reaction: O2 + NADPH + AA + H+ => H2O + 19HETE + NADP+
Location: endoplasmic reticulum lumen
Catalysed by: CYP2U1 [endoplasmic reticulum membrane], monooxygenase activity
Where:
  AA = arachidonate
PMID: 14660610

Participating genes (20): A0A5G2QCB1, A0A8W4FH73, A0A8W4FHR4, CYP2D6, CYP2S1, CYP2U1, CYP2W1, CYP3A22, CYP3A227, CYP3A29, CYP4A21, CYP4A23, CYP4A24, CYP4A90, CYP4B1, CYP4F22, CYP4F52, LOC110255311, LOC110259328, LOC110259329